oxalate degradation VI

Organism: Solanum lycopersicum
Source: TomatoCyc table of 20230103 (computationally predicted pathway/genome database)

Identifier: PWY-7985
Pathway class: Oxalate Degradation
Evidence in the reference record: computational

Summary (from the reference record of this pathway):
Oxalate is the most oxidized two-carbon compound. It is made in high concentrations by some plants and fungi and can reach high micromolar concentrations in soil. Oxalate is toxic to mammals but is metabolized by many bacteria and plants by various pathways. In high concentrations, it causes death in humans and animals because of its corrosive effects, while smaller amounts can cause various pathological disorders, including hyperoxaluria, calcium oxalate stones, pyridoxine deficiency, and even renal failure. In oxalate-accumulating plants, calcium oxalate crystal accumulation occurs in specialized idioblast cells. The crystals are thought to deter herbivore feeding [PMID 16514014] and may also serve a role in regulating free calcium levels [PMID 15862089]. EC 6.2.1.8, oxalate—CoA ligase, the key enzyme in this pathway, was originally reported from extracts of seeds from peas [PMID 13705596, 16655888] and eventually also from lupin, pumpkin and wheat germ [PMID 4288975]. The AAE3 gene that encodes the enzyme in Arabidopsis thaliana was discovered many years later. Assays with several carboxylic and fatty acids yielded very low activity, indicating that the enzyme is highly specific for oxalate. Two mutant strains were shown to have three-fold higher levels of oxalate compared with the wild type and to have reduced and delayed germination, indicating that the enzyme is required in Arabidopsis for oxalate degradation [PMID 22447686]. Studies of the orthologous enzyme from yeast suggested that the enzyme catalyzes the first step in an oxalate degradation pathway. Since no other oxalate degrading enzymes such as EC 4.1.1.2, oxalate decarboxylase, or EC 1.2.3.4, oxalate oxidase, have been found in yeast, the AAE3-dependent pathway of oxalate degradation may be the sole pathway of degrading oxalate to CO2 in yeast [PMID 24291261].

Reactions in order:
1. coenzyme A + oxalate + ATP => oxalyl-CoA + diphosphate + AMP (EC 6.2.1.8; OXALATE--COA-LIGASE-RXN)
   enzyme: oxalate--CoA ligase, encoded by Solyc03g025720.3, Solyc06g035960.3
2. H+ + oxalyl-CoA => CO2 + formyl-CoA (EC 4.1.1.8; OXALYL-COA-DECARBOXYLASE-RXN)
   enzyme: oxalyl-CoA decarboxylase, encoded by Solyc02g091100.3
3. H2O + formyl-CoA => H+ + formate + coenzyme A (EC 3.1.2.10; FORMYL-COA-HYDROLASE-RXN)
   no enzyme is linked to this step in the database
4. formate + NAD+ => CO2 + NADH (EC 1.17.1.9; 1.2.1.2-RXN)
   enzyme: formate dehydrogenase, encoded by Solyc02g086880.4

Genes (4): Solyc03g025720, Solyc06g035960, Solyc02g091100, fdh
